Organism: Acidithiobacillus caldus ATCC 51756. Proteins placed by automatic annotation (unreviewed entries).

Sub-pathway: chorismate from D-erythrose 4-phosphate and phosphoenolpyruvate
Step 2 of 7: 3-dehydroquinate synthase (EC 4.2.3.4). Genes: aroB (Acaty_c1528, A0A059ZVA6)
  7-phospho-2-dehydro-3-deoxy-D-arabino-heptonate = 3-dehydroquinate + phosphate [RHEA:21968]
Step 3 of 7: 3-dehydroquinate dehydratase (EC 4.2.1.10). Genes: aroQ (Acaty_c2725, A0A059ZYM8)
  3-dehydroquinate = 3-dehydroshikimate + H2O [RHEA:21096]
Step 4 of 7: shikimate dehydrogenase (NADP(+)) (EC 1.1.1.25). Genes: aroE (Acaty_c2709, A0A060A363)
  shikimate + NADP(+) = 3-dehydroshikimate + NADPH + H(+) [RHEA:17737]
Step 5 of 7: shikimate kinase (EC 2.7.1.71). Genes: aroK (Acaty_c1527, A0A059ZZQ4)
  shikimate + ATP = 3-phosphoshikimate + ADP + H(+) [RHEA:13121]
Step 6 of 7: 3-phosphoshikimate 1-carboxyvinyltransferase (EC 2.5.1.19). Genes: aroA (Acaty_c1158, A0A059ZU73)
  3-phosphoshikimate + phosphoenolpyruvate = 5-O-(1-carboxyvinyl)-3-phosphoshikimate + phosphate [RHEA:21256]
Step 7 of 7: chorismate synthase (EC 4.2.3.5). Genes: aroC (Acaty_c1981, A0A059ZWL8)
  5-O-(1-carboxyvinyl)-3-phosphoshikimate = chorismate + phosphate [RHEA:21020]

Pathway: chorismate biosynthesis (metabolic intermediate biosynthesis) in Acidithiobacillus caldus ATCC 51756.
